# Arid3a
Organism: Rattus norvegicus (translated from human by orthology)
Identifier: A0A1W2Q6P0

Regulation collected from pathway and interaction resources:
- Tp53 (Cellular tumor antigen p53) activates Arid3a [HPRD, SPIKE, Wang; PMID 12136662, 15017387, 18431400]
- Btk acts on Arid3a [HPRD, PhosphoPoint, SPIKE; PMID 15203319]
- Gtf2i activates Arid3a [SIGNOR, SPIKE; PMID 16738337]
- Signalling regulators without a cited paper, each activates Arid3a: A6J6S3, Fgfr4, Prkaca, Prkcd, Rps6ka4, Rps6kb1, Tnni3k [Wang]; Clk2, Nek3, Prkaa2, Prkcz [PhosphoNetworks, Wang]
- Tp53 (Cellular tumor antigen p53) induces transcription of Arid3a [DoRothEA-reviews, ExTRI, GEREDB, PAZAR, RegNetwork, TRED, DoRothEA confidence A; PMID 12136662, 12692263, 22172947, 18431400]
- D4A2J9 induces transcription of Arid3a [IntAct; PMID 27505670]
- Binding partners, no direction known: E2f2 [HPRD, SPIKE; PMID 15017387]; E2f4 [HPRD, SPIKE; PMID 15017387]; Sp100 [HPRD, Lit-BM-17, SPIKE; PMID 15017387, 10921892]